MapMan bin: Protein biosynthesis > organelle machinery > mitochondrial ribosome > small ribosomal subunit proteome > component mtRPS9
Species: Arabidopsis thaliana
Database: MapMan bin assignment (PLAZA 5.0)
Identifier: 17.7.1.2.7
Parent bin: Protein biosynthesis > organelle machinery > mitochondrial ribosome > small ribosomal subunit proteome

Genes assigned to this bin (1):
- AT3G49080 (Ribosomal protein S5 domain 2-like superfamily protein)
